MapMan bin: Carbohydrate metabolism > starch metabolism > granule initiation
Species: Medicago truncatula
Database: MapMan bin assignment (PLAZA 5.0)
Identifier: 3.2.1
Parent bin: Carbohydrate metabolism > starch metabolism
Child terms with annotated genes: Carbohydrate metabolism > starch metabolism > granule initiation > initiation factor (PTST2) (1); Carbohydrate metabolism > starch metabolism > granule initiation > initiation factor (PTST3) (1); Carbohydrate metabolism > starch metabolism > granule initiation > initiation factor (MRC/PII1) (1); Carbohydrate metabolism > starch metabolism > granule initiation > initiation factor (MFP1) (1)

Carbohydrate metabolism > starch metabolism > granule initiation > initiation factor (PTST2) (1):
- Medtr5g038210

Carbohydrate metabolism > starch metabolism > granule initiation > initiation factor (PTST3) (1):
- Medtr1g063080

Carbohydrate metabolism > starch metabolism > granule initiation > initiation factor (MRC/PII1) (1):
- Medtr1g012620

Carbohydrate metabolism > starch metabolism > granule initiation > initiation factor (MFP1) (1):
- Medtr4g054960
